# miR-205 (seed CCUUCAU)

Organism: Canis lupus familiaris
Source: TargetScanHuman 8.0
Method: default predictions from seed matches in 3' UTRs; a lower score predicts stronger repression; sites lie in this species' sequence aligned to the human 3' UTR, and genes are matched by the human symbol

Members: cfa-miR-205 UCCUUCAUUCCACCGGAGUCUG

Cumulative weighted context++ score -0.4 or lower (42):
RAP2B, ALDOB, SSBP3, RND3, DST, LRP1, ABI2, BTBD3, BICC1, LENG9, FOXF1, COXFA4, CHN1, CENPE, RCBTB1, ZEB2, TIFA, B4GALT5, TNFAIP8, LOC100688040, IL6ST, CLDN11, TIMM17A, HS3ST1, TIMCC,
LRRK2, GPR146, CTPS2, GORASP1, PLAT, NEU1, SRSF10, RTTN, NECAP1, EVA1C, HEPACAM2, COL16A1, SGMS1, C10orf131, SEPTIN4, C3orf80, CFL2

Score from -0.4 to -0.2 (142):
AAK1 ABCD2 ABHD10 ABHD17B AC129492.6 ACSL1 ADAMTS9 AL031666.2 AP1G1 ARHGAP17 ARRB2 B4GALT4 B4GALT6 BHLHE40 BMPER CALCOCO1 CALCRL CALU CASD1 CBX1 CCNJ CDH11 CDK19 CHIC1 CLINT1
CLK3 CLTC CNIH1 CNR2 COQ10B CRACR2B CREBRF CXorf21 DCDC2 DDX11 DDX5 DGCR8 DNAJA1 DSC1 DSC2 DSC3 DUSP19 DUSP7 ELK3 EMP2 ENPEP EPB41 ERBB4 EREG ERRFI1
ESRRG EVX1 FAM168A FBXO24 GCC2 GDPD1 GLRB GPR180 GPX3 GXYLT1 HELLS HIATL1 HOOK3 HYCC1 INPPL1 JADE3 KLF12 LAMC1 LIMS2 LMNB1 LPAR1 LPCAT1 MARCKS MFNG MGRN1
MICU3 MMD MORN4 MSI2 NAA25 NACC2 NCEH1 NKD1 NKX2-3 NMT2 NOTCH2 NSF NSFL1C NTNG1 OAF ONECUT1 PARD6B PCNX PDS5A PFKFB3 PHB1 PHC2 PHYHIPL PI16 PICALM
PIEZO1 PNN PPP1R15B PRKCE PSTK PTP4A1 PTPRM RAB30 RASSF2 RBMS1 RBMX RGPD6 RNF217 RTN3 SATB2 SBF2 SCD5 SELENOT SH3BGRL3 SH3GL3 SIAH1 SIRAL1 SMAD4 SMIM14 SORBS1
SS18 TAOK1 TENT4B TESK2 TET1 TM2D3 TMEM255A TRAK2 TSHZ3 TTC19 UBE2N USP13 VEGFA VEZT WWC1 ZEB1 ZFYVE16

Score weaker than -0.2, or not scored (378):
CENPO, TSC22D1, UBR1, IRF1, CDC27, DAB2, PJA2, ZHX3, WDTC1, SIK2, MICAL2, TASOR, RANBP2, MAGI3, USP7, DDX6, CDH19, CSNK1A1, C20orf194, UBFD1, HERC3, PRDM16, ZCCHC14, SMAD1, C16orf52,
KCND3, NFIA, VCF1, ERP29, LYPD6, ARHGAP24, INHBA, PRPF38B, NOP9, EPB41L1, MLLT4, TXNRD1, TP53BP2, CAND1, ALX4, B3GNT5, SERTAD2, TOGARAM2, ITGA5, NSUN5, STRBP, ATP7A, MTMR4, NEK6, SP6,
C12orf29, ERBB3, DOCK11, FNBP1L, MED1, PDE3A, NUTF2, FGF14, FSD1L, RBM12, POU2F1, LANCL3, CCDC93, TFE3, PLCB1, TFDP2, CENPF, TM9SF2, YES1, HMGB1, TOB2, NAA10, IVNS1ABP, ITGB3BP, SEMA7A,
ETNK1, NHS, HIF1AN, RGPD4, RNF19B, ESS2, ELAVL4, MYLK4, TMEM144, LRP6, QTMAN, ADGRL3, NCOA1, TRPS1, ARFGEF1, CDH7, AFF3, WAC, VCF2, SAE1, IL1RAPL1, GRAMD2A, MPPED1, NALF1, ZNF652,
RBPMS2, UBQLN2, MED13L, SNX27, MGAT4A, MSL2, ZDHHC9, LRATD2, PPM1H, AMOT, UBE2E3, PACS1, TNPO1, SP4, BAMBI, STK3, KIF26B, DDX52, RAB23, CUX2, TLCD5, VWA7, AC012215.1, UBE2G1, RAB11FIP2,
PTEN, ZER1, RAB14, CCNT1, PREPL, IPPK, KLF7, CCDC149, PPP3R1, S1PR1, ALDH6A1, SPOPL, DGCR2, DLG2, RUNX1, EVA1A, LIN9, SRGAP1, STRN, MID1IP1, EIF4E, GDPD5, NUDT18, LYSMD4, CREB1,
GMFB, PURG, ZSWIM4, CALM1, PAQR5, FAT3, GTF3C2, HNRNPH3, NFAT5, HIPK3, EXT1, AGPAT6, PROX1, HOXD13, TAPT1, TNS1, BCAS4, CAMKK1, ZNF436, GPR61, NFIX, LUC7L3, CMTM4, SLC24A2, ACTB,
RAN, JADE1, LRP4, HNRNPK, HOXD9, MAGI1, TNRC6C, RAB9B, NFIB, GGCX, QKI, TNFSF15, PAFAH1B1, NUP35, ZNF800, IL6R, BBOF1, TRAM2, TLK1, SLK, KLF3, NPEPPS, BEND4, SEPTIN3, TEAD1,
CLCN6, SLC26A2, PTPRJ, KCNB1, OCIAD1, WWC2, E2F1, FZD3, TPP2, GPATCH2L, RPS6KA3, SPRY1, KLHL15, PTK7, CSNK2A1, PHLDA3, HMX3, FBXO38, BCAS3, PIGV, ADGRF2, IKZF4, BROX, MAGI2, KMT2A,
ZBTB20, UNC5D, SULF1, SMAD5, TP53INP1, DOK4, LOC610310, ERCC6L2, NR3C2, SEPTIN5, TACO1, PDE7A, RORA, TUBB6, JPH4, WWC3, SECISBP2L, SVIP, SLC35B3, VASN, LCOR, MAPK3, RUNX2, ELF1, TM9SF3,
ANO10, AP1AR, TBCEL, PIAS2, SNN, SALL4, RALGAPB, SEPTIN11, IRF2BPL, FAM120A, FRK, TMEM260, TBX18, DDI2, ZNF518B, SEMA4C, RAB11FIP1, EPS8, IPO7, AFF1, AXIN2, ZBTB38, DNAJC8, LSAMP, PLD1,
XRRA1, INSR, SMARCD1, RNF19A, EPB41L4B, PAX9, LHFPL2, ERMP1, LRCH3, GLIS3, RBM47, TCEA2, GRSF1, SLC16A2, ATP8A2, ZNF609, DMXL1, MIER3, ZNF536, ABCA9, KIF1C, CCDC43, NR6A1, ZKSCAN5, SCN2A,
PTPRG, SLC5A3, RNF11, TNRC6B, STON2, TTI1, PDE3B, GALNT3, VPS13B, PGAP3, SEH1L, VTI1B, LDLRAD3, NRCAM, HSD17B11, RNF4, TBX3, CNP, ARID1A, GBA1, TIAL1, PAPLN, CDC42BPB, ENPP4, P2RY1,
NALF2, ARHGAP19-SLIT1, COMMD10, NDNF, MTRF1L, ABRAXAS2, DCHS1, SPG11, CPEB2, ZNF148, XIRP2, LDB3, EPS15, PPP1R3A, RARA, MGA, RNF207, PIAS1, YAP1, BCL6, KHNYN, MDM4, DOCK3, DDR1, HOXC12,
NUP62CL, MTFR1L, FA2H, ANKRD50, C15orf61, MECP2, AEBP2, PSME3, ETF1, USP38, SIPA1L1, RNF157, CADM1, ANK2, RBMS2, PPP1R9A, RUNX3, XPR1, APBB2, SCMH1, AFF4, MIDEAS, ARMC8, CTNNA1, KAZN,
CEP128, RGS18, MIGA2
